Organism: Granulicella tundricola MP5ACTX9, genome GCF_000178975.2 (Acidobacteriota); 6 of 8 orthologous groups of one pathway present.

- Zwf, Glucose-6-phosphate dehydrogenase (COG0364; EC 1.1.1.49): ACIX9_RS02175 (WP_013578837.1, 516 aa), ACIX9_RS18765 (WP_013582073.1, 466 aa)
  D-glucose 6-phosphate + NADP(+) = 6-phospho-D-glucono-1,5-lactone + NADPH + H(+)
- Pgl, 6-phosphogluconolactonase (COG0363; EC 3.1.1.31): ACIX9_RS02180 (WP_013578838.1, 263 aa)
  6-phospho-D-glucono-1,5-lactone + H2O = 6-phospho-D-gluconate + H(+)
- Rpe, Ribulose-5-phosphate 3-epimerase (COG0036; EC 5.1.3.1): ACIX9_RS16800 (WP_013581687.1, 226 aa)
  D-ribulose 5-phosphate = D-xylulose 5-phosphate
- RpiA, Ribose 5-phosphate isomerase A (COG0120; EC 5.3.1.6): ACIX9_RS02160 (WP_232298773.1, 224 aa)
  aldehydo-D-ribose 5-phosphate = D-ribulose 5-phosphate
- TktA, Transketolase (COG0021; EC 2.2.1.1): ACIX9_RS02155 (WP_013578831.1, 665 aa)
  D-sedoheptulose 7-phosphate + D-glyceraldehyde 3-phosphate = aldehydo-D-ribose 5-phosphate + D-xylulose 5-phosphate
- TalB, Transaldolase (COG0176; EC 2.2.1.2): ACIX9_RS02110 (WP_013578822.1, 330 aa)
  D-sedoheptulose 7-phosphate + D-glyceraldehyde 3-phosphate = D-erythrose 4-phosphate + beta-D-fructose 6-phosphate
Not found in this genome: Gnd (COG0362), RpiB (COG0698)

Pathway or system: Pentose phosphate pathway.
